Pentose and glucuronate interconversions in Peptostreptococcus russellii Calf135
Subsystem of AGORA2 Peptostreptococcus russellii Calf135, a genome-scale metabolic model of Peptostreptococcus russellii Calf135, version 2.01. It holds 4 reactions and 2 genes.
Reactions are grouped by the subsystem they have in other AGORA2 strains.

1. arabinose-5-phosphate isomerase (A5PISO), EC 5.3.1.13
   D-ribulose 5-phosphate(2-) <=> D-Arabinose 5-phosphate  (cytoplasm)
   Genes: BMY82_RS00820

2. L-arabinitol:NADP oxidoreductase (ABTOXy), EC 1.1.1.21
   L-arabinitol + NADP+ <=> L-arabinose + H+ + NADPH  (cytoplasm)
   Genes: BMY82_RS02755

3. UDPglucoseNAD+ oxidoreductase (UDPGDr), EC 1.1.1.22
   H2O + 2 NAD+ + UDPglucose <=> 3 H+ + 2 NADH + UDP-D-glucuronate  (cytoplasm)

4. xylose isomerase (XYLI1), EC 5.3.1.5
   aldehydo-D-xylose <=> D-xylulose  (cytoplasm)

Genes: BMY82_RS00820, BMY82_RS02755